Cytoskeleton organisation > microfilament network > actin polymerisation > Arp2/3 actin polymerization initiation complex > component ArpC3
Oryza alta, MapMan bin assignment (PLAZA 5.0)

Identifier: 20.2.2.1.5
Parent bin: Cytoskeleton organisation > microfilament network > actin polymerisation > Arp2/3 actin polymerization initiation complex

Genes assigned to this bin (2):
- GWHGAZTO017353
- GWHGAZTO069073
